Pyrimidine metabolism in Aliivibrio sp.
Subsystem of Aliivibrio_sp__A23_bc67__testmultiplegenomes_RAST_fbamodel_SEED_model (TheMEMOLab/SalmonMicrobialGenomeAtlas_SMGA), a genome-scale metabolic model of Aliivibrio sp.. It holds 64 reactions and 35 genes.
The model file names no subsystems; reactions are grouped by the subsystem or pathway that their identifiers have in BiGG, VMH, KEGG or MetaCyc, so a group may be only a fragment of its pathway.

reaction | equation | compartment | EC | gene rule | PMID
rxn00364_c0: ATP:CMP phosphotransferase | ATP + CMP + H+ ⇌ ADP + CDP | cytosol_0 | 2.7.4.14, 2.7.4.25 | Aliivibrio_sp._A23_bc67__testmultiplegenomes.RAST.CDS.1035 | -
rxn06076_c0: 2'-Deoxycytidine diphosphate:oxidized-thioredoxin 2'-oxidoreductase | CDP + trdrd → H2O + dCDP + trdox | cytosol_0 | 1.17.4.1 | Aliivibrio_sp._A23_bc67__testmultiplegenomes.RAST.CDS.1778 or Aliivibrio_sp._A23_bc67__testmultiplegenomes.RAST.CDS.1777 | -
rxn01673_c0: ATP dCDP phosphotransferase | ATP + dCDP ⇌ ADP + dCTP | cytosol_0 | 2.7.4.6 | Aliivibrio_sp._A23_bc67__testmultiplegenomes.RAST.CDS.2411 | -
rxn01705_c0: dCTP:cytidine 5'-phosphotransferase | dCTP + Cytidine ⇌ CMP + H+ + dCDP | cytosol_0 | 2.7.1.48 | Aliivibrio_sp._A23_bc67__testmultiplegenomes.RAST.CDS.1043 | -
rxn01219_c0: ATP dCMP phosphotransferase | ATP + H+ + dCMP ⇌ ADP + dCDP | cytosol_0 | 2.7.4.14, 2.7.4.25 | Aliivibrio_sp._A23_bc67__testmultiplegenomes.RAST.CDS.1035 | -
rxn01674_c0: dCTP:uridine 5'-phosphotransferase | Uridine + dCTP ⇌ H+ + UMP + dCDP | cytosol_0 | 2.7.1.48 | Aliivibrio_sp._A23_bc67__testmultiplegenomes.RAST.CDS.1043 | -
rxn01129_c0: dATP:uridine 5'-phosphotransferase | dATP + Uridine ⇌ H+ + UMP + dADP | cytosol_0 | 2.7.1.48 | Aliivibrio_sp._A23_bc67__testmultiplegenomes.RAST.CDS.1043 | -
rxn00708_c0: Uridine 5'-monophosphate phosphohydrolase | H2O + UMP → Phosphate + Uridine | cytosol_0 | 3.1.3.5 | (Aliivibrio_sp._A23_bc67__testmultiplegenomes.RAST.CDS.189 or Aliivibrio_sp._A23_bc67__testmultiplegenomes.RAST.CDS.727) or (Aliivibrio_sp._A23_bc67__testmultiplegenomes.RAST.CDS.2242 or Aliivibrio_sp._A23_bc67__testmultiplegenomes.RAST.CDS.1352 or Aliivibrio_sp._A23_bc67__testmultiplegenomes.RAST.CDS.3242) or Aliivibrio_sp._A23_bc67__testmultiplegenomes.RAST.CDS.727 | -
rxn01516_c0: dTTP:uridine 5'-phosphotransferase | Uridine + TTP → H+ + UMP + dTDP | cytosol_0 | 2.7.1.48 | Aliivibrio_sp._A23_bc67__testmultiplegenomes.RAST.CDS.1043 | -
rxn01370_c0: dGTP:uridine 5'-phosphotransferase | dGTP + Uridine ⇌ H+ + UMP + dGDP | cytosol_0 | 2.7.1.48 | Aliivibrio_sp._A23_bc67__testmultiplegenomes.RAST.CDS.1043 | -
rxn00119_c0: ATP UMP phosphotransferase | ATP + H+ + UMP ⇌ ADP + UDP | cytosol_0 | 2.7.4.14, 2.7.4.22, 2.7.4.4 | Aliivibrio_sp._A23_bc67__testmultiplegenomes.RAST.CDS.831 | -
rxn01679_c0: dUTP:uridine 5'-phosphotransferase | Uridine + dUTP ⇌ H+ + UMP + dUDP | cytosol_0 | 2.7.1.48 | Aliivibrio_sp._A23_bc67__testmultiplegenomes.RAST.CDS.1043 | -
rxn00715_c0: ITP:uridine 5'-phosphotransferase | ITP + Uridine ⇌ H+ + IDP + UMP | cytosol_0 | 2.7.1.48 | Aliivibrio_sp._A23_bc67__testmultiplegenomes.RAST.CDS.1043 | -
rxn00707_c0: ITP:cytidine 5'-phosphotransferase | ITP + Cytidine ⇌ CMP + H+ + IDP | cytosol_0 | 2.7.1.48 | Aliivibrio_sp._A23_bc67__testmultiplegenomes.RAST.CDS.1043 | -
rxn01706_c0: dUTP:cytidine 5'-phosphotransferase | dUTP + Cytidine ⇌ CMP + H+ + dUDP | cytosol_0 | 2.7.1.48 | Aliivibrio_sp._A23_bc67__testmultiplegenomes.RAST.CDS.1043 | -
rxn01678_c0: ATP dUDP phosphotransferase | ATP + dUDP ⇌ ADP + dUTP | cytosol_0 | 2.7.4.6 | Aliivibrio_sp._A23_bc67__testmultiplegenomes.RAST.CDS.2411 | -
rxn01517_c0: ATP dUMP phosphotransferase | ATP + H+ + dUMP ⇌ ADP + dUDP | cytosol_0 | 2.7.4.4, 2.7.4.9 | Aliivibrio_sp._A23_bc67__testmultiplegenomes.RAST.CDS.1061 | -
rxn01510_c0: dGTP:cytidine 5'-phosphotransferase | dGTP + Cytidine ⇌ CMP + H+ + dGDP | cytosol_0 | 2.7.1.48 | Aliivibrio_sp._A23_bc67__testmultiplegenomes.RAST.CDS.1043 | -
rxn01512_c0: ATP dTDP phosphotransferase | ATP + dTDP ⇌ ADP + TTP | cytosol_0 | 2.7.4.6 | Aliivibrio_sp._A23_bc67__testmultiplegenomes.RAST.CDS.2411 | -
rxn01515_c0: dTTP:cytidine 5'-phosphotransferase | TTP + Cytidine → CMP + H+ + dTDP | cytosol_0 | 2.7.1.48 | Aliivibrio_sp._A23_bc67__testmultiplegenomes.RAST.CDS.1043 | -
rxn01513_c0: ATP:dTMP phosphotransferase | ATP + H+ + dTMP ⇌ ADP + dTDP | cytosol_0 | 2.7.4.12, 2.7.4.13, 2.7.4.9 | Aliivibrio_sp._A23_bc67__testmultiplegenomes.RAST.CDS.1061 | -
rxn00712_c0: UTP:uridine 5'-phosphotransferase | UTP + Uridine → UDP + H+ + UMP | cytosol_0 | 2.7.1.48 | Aliivibrio_sp._A23_bc67__testmultiplegenomes.RAST.CDS.1043 | -
rxn01366_c0: Uridine phosphate alpha D ribosyltransferase | Phosphate + Uridine ⇌ Uracil + Ribose 1-phosphate | cytosol_0 | 2.4.2.2, 2.4.2.3 | Aliivibrio_sp._A23_bc67__testmultiplegenomes.RAST.CDS.1340 | -
rxn00711_c0: UMP diphosphate phospho alpha D ribosyltransferase | Uracil + PRPP → PPi + H+ + UMP | cytosol_0 | 2.4.2.9 | Aliivibrio_sp._A23_bc67__testmultiplegenomes.RAST.CDS.863 | -
rxn01799_c0: deoxyuridine:orthophosphate 2-deoxy-D-ribosyltransferase | Phosphate + Deoxyuridine ⇌ Uracil + deoxyribose-1-phosphate | cytosol_0 | 2.4.2.1, 2.4.2.23, 2.4.2.3 | Aliivibrio_sp._A23_bc67__testmultiplegenomes.RAST.CDS.2524 or Aliivibrio_sp._A23_bc67__testmultiplegenomes.RAST.CDS.3236 | -
rxn01146_c0: thymidine phosphate deoxy alpha D ribosyltransferase | Phosphate + Thymidine ⇌ Thymine + deoxyribose-1-phosphate | cytosol_0 | 2.4.2.2, 2.4.2.4 | Aliivibrio_sp._A23_bc67__testmultiplegenomes.RAST.CDS.2526 | -
rxn00713_c0: GTP:uridine 5'-phosphotransferase | GTP + Uridine → GDP + H+ + UMP | cytosol_0 | 2.7.1.48 | Aliivibrio_sp._A23_bc67__testmultiplegenomes.RAST.CDS.1043 | -
rxn00709_c0: ATP:uridine 5'-phosphotransferase | ATP + Uridine → ADP + H+ + UMP | cytosol_0 | 2.7.1.48 | Aliivibrio_sp._A23_bc67__testmultiplegenomes.RAST.CDS.1043 | -
rxn01128_c0: dATP:cytidine 5'-phosphotransferase | dATP + Cytidine ⇌ CMP + H+ + dADP | cytosol_0 | 2.7.1.48 | Aliivibrio_sp._A23_bc67__testmultiplegenomes.RAST.CDS.1043 | -
rxn00409_c0: ATP CDP phosphotransferase | ATP + CDP ⇌ ADP + CTP | cytosol_0 | 2.7.4.6 | Aliivibrio_sp._A23_bc67__testmultiplegenomes.RAST.CDS.2411 | -
rxn05235_c0: 2 Deoxyuridine 5 triphosphate oxydized thioredoxin 2 oxidoreductase | CTP + trdrd → H2O + dCTP + trdox | cytosol_0 | 1.17.4.2 | Aliivibrio_sp._A23_bc67__testmultiplegenomes.RAST.CDS.3383 | -
rxn00367_c0: CTP diphosphohydrolase diphosphate forming | H2O + CTP → PPi + CMP + 2 H+ | cytosol_0 | 3.6.1.-, 3.6.1.65, 3.6.1.8 | Aliivibrio_sp._A23_bc67__testmultiplegenomes.RAST.CDS.720 | -
rxn00107_c0: ATP 2 deoxy 5 hydroxymethylcytidine 5 diphosphate phosphotransferase | ATP + 2'-Deoxy-5-hydroxymethylcytidine-5'-diphosphate → ADP + 2'-Deoxy-5-hydroxymethylcytidine-5'-triphosphate | cytosol_0 | 2.7.4.6 | Aliivibrio_sp._A23_bc67__testmultiplegenomes.RAST.CDS.2411 | -
rxn01218_c0: 2'-Deoxycytidine 5'-monophosphate phosphohydrolase | H2O + dCMP → Phosphate + Deoxycytidine | cytosol_0 | 3.1.3.-, 3.1.3.5 | Aliivibrio_sp._A23_bc67__testmultiplegenomes.RAST.CDS.727 or (Aliivibrio_sp._A23_bc67__testmultiplegenomes.RAST.CDS.3242 or Aliivibrio_sp._A23_bc67__testmultiplegenomes.RAST.CDS.2242 or Aliivibrio_sp._A23_bc67__testmultiplegenomes.RAST.CDS.1352) or (Aliivibrio_sp._A23_bc67__testmultiplegenomes.RAST.CDS.189 or Aliivibrio_sp._A23_bc67__testmultiplegenomes.RAST.CDS.727) | -
rxn01800_c0: Deoxycytidine aminohydrolase | H2O + H+ + Deoxycytidine → NH3 + Deoxyuridine | cytosol_0 | 3.5.4.14, 3.5.4.5 | Aliivibrio_sp._A23_bc67__testmultiplegenomes.RAST.CDS.1380 | -
rxn01518_c0: ATP:deoxyuridine 5'-phosphotransferase | ATP + Deoxyuridine → ADP + H+ + dUMP | cytosol_0 | 2.7.1.21 | Aliivibrio_sp._A23_bc67__testmultiplegenomes.RAST.CDS.1208 | -
rxn01521_c0: 2 Deoxyuridine 5 monophosphate phosphohydrolase | H2O + dUMP → Phosphate + Deoxyuridine | cytosol_0 | 3.1.3.5 | Aliivibrio_sp._A23_bc67__testmultiplegenomes.RAST.CDS.727 or Aliivibrio_sp._A23_bc67__testmultiplegenomes.RAST.CDS.727 or (Aliivibrio_sp._A23_bc67__testmultiplegenomes.RAST.CDS.2242 or Aliivibrio_sp._A23_bc67__testmultiplegenomes.RAST.CDS.1352 or Aliivibrio_sp._A23_bc67__testmultiplegenomes.RAST.CDS.3242) or (Aliivibrio_sp._A23_bc67__testmultiplegenomes.RAST.CDS.727 or Aliivibrio_sp._A23_bc67__testmultiplegenomes.RAST.CDS.189) | -
rxn01520_c0: 5,10-Methylenetetrahydrofolate:dUMP C-methyltransferase | 5-10-Methylenetetrahydrofolate + dUMP → dTMP + Dihydrofolate | cytosol_0 | 2.1.1.45 | Aliivibrio_sp._A23_bc67__testmultiplegenomes.RAST.CDS.2586 | -
rxn01145_c0: Thymidylate 5'-phosphohydrolase | H2O + dTMP → Phosphate + Thymidine | cytosol_0 | 3.1.3.35, 3.1.3.5 | (Aliivibrio_sp._A23_bc67__testmultiplegenomes.RAST.CDS.727 or Aliivibrio_sp._A23_bc67__testmultiplegenomes.RAST.CDS.189) or (Aliivibrio_sp._A23_bc67__testmultiplegenomes.RAST.CDS.3242 or Aliivibrio_sp._A23_bc67__testmultiplegenomes.RAST.CDS.2242 or Aliivibrio_sp._A23_bc67__testmultiplegenomes.RAST.CDS.1352) or Aliivibrio_sp._A23_bc67__testmultiplegenomes.RAST.CDS.727 | -
rxn01143_c0: ATP:thymidine 5'-phosphotransferase | ATP + Thymidine → ADP + H+ + dTMP | cytosol_0 | 2.7.1.21 | Aliivibrio_sp._A23_bc67__testmultiplegenomes.RAST.CDS.1208 | -
rxn00212_c0: UDP glucose glucophosphohydrolase | H2O + UDP-glucose → 2 H+ + Glucose-1-phosphate + UMP | cytosol_0 | 3.6.1.45, 3.6.1.8, 3.6.1.9 | Aliivibrio_sp._A23_bc67__testmultiplegenomes.RAST.CDS.2242 | -
rxn01217_c0: dCMP aminohydrolase | H2O + H+ + dCMP → NH3 + dUMP | cytosol_0 | 3.5.4.12 | Aliivibrio_sp._A23_bc67__testmultiplegenomes.RAST.CDS.3997 | -
rxn01362_c0: Orotidine 5 phosphate diphosphate phospho alpha D ribosyl transferase | PRPP + Orotate → PPi + H+ + Orotidylic acid | cytosol_0 | 2.4.2.10 | Aliivibrio_sp._A23_bc67__testmultiplegenomes.RAST.CDS.136 | -
rxn00710_c0: orotidine 5 phosphate carboxy lyase UMP forming | H+ + Orotidylic acid → CO2 + UMP | cytosol_0 | 4.1.1.23 | Aliivibrio_sp._A23_bc67__testmultiplegenomes.RAST.CDS.1040 | -
rxn01465_c0: (S)-Dihydroorotate amidohydrolase | H2O + S-Dihydroorotate ⇌ H+ + N-Carbamoyl-L-aspartate | cytosol_0 | 3.5.2.3 | Aliivibrio_sp._A23_bc67__testmultiplegenomes.RAST.CDS.3226 | -
rxn02762_c0: 2',3'-Cyclic CMP 3'-nucleotidohydrolase | H2O + 2',3'-Cyclic CMP → H+ + 3'-CMP | cytosol_0 | 3.1.4.16 | Aliivibrio_sp._A23_bc67__testmultiplegenomes.RAST.CDS.1352 or Aliivibrio_sp._A23_bc67__testmultiplegenomes.RAST.CDS.2729 | -
rxn00363_c0: Cytidine-5'-monophosphate phosphohydrolase | H2O + CMP → Phosphate + Cytidine | cytosol_0 | 3.1.3.5, 3.1.3.91 | (Aliivibrio_sp._A23_bc67__testmultiplegenomes.RAST.CDS.727 or Aliivibrio_sp._A23_bc67__testmultiplegenomes.RAST.CDS.189) or (Aliivibrio_sp._A23_bc67__testmultiplegenomes.RAST.CDS.2242 or Aliivibrio_sp._A23_bc67__testmultiplegenomes.RAST.CDS.1352 or Aliivibrio_sp._A23_bc67__testmultiplegenomes.RAST.CDS.3242) or Aliivibrio_sp._A23_bc67__testmultiplegenomes.RAST.CDS.727 | -
rxn00369_c0: GTP:cytidine 5'-phosphotransferase | GTP + Cytidine → GDP + CMP + H+ | cytosol_0 | 2.7.1.-, 2.7.1.48 | Aliivibrio_sp._A23_bc67__testmultiplegenomes.RAST.CDS.1043 | -
rxn00365_c0: ATP:cytidine 5'-phosphotransferase | ATP + Cytidine → ADP + CMP + H+ | cytosol_0 | 2.7.1.-, 2.7.1.213, 2.7.1.48 | Aliivibrio_sp._A23_bc67__testmultiplegenomes.RAST.CDS.1043 | -
rxn00368_c0: UTP:cytidine 5'-phosphotransferase | UTP + Cytidine → UDP + CMP + H+ | cytosol_0 | 2.7.1.48 | Aliivibrio_sp._A23_bc67__testmultiplegenomes.RAST.CDS.1043 | -
rxn01368_c0: Cytidine aminohydrolase | H2O + H+ + Cytidine → NH3 + Uridine | cytosol_0 | 3.5.4.5 | Aliivibrio_sp._A23_bc67__testmultiplegenomes.RAST.CDS.1380 | -
rxn02522_c0: 2',3'-Cyclic UMP 3'-nucleotidohydrolase | H2O + 2',3'-Cyclic UMP → H+ + 3'-UMP | cytosol_0 | 3.1.4.16 | Aliivibrio_sp._A23_bc67__testmultiplegenomes.RAST.CDS.1352 or Aliivibrio_sp._A23_bc67__testmultiplegenomes.RAST.CDS.2729 | -
rxn01025_c0: 5-Methylcytosine aminohydrolase | H2O + H+ + 5-Methylcytosine → NH3 + Thymine | cytosol_0 | 3.5.4.1 | Aliivibrio_sp._A23_bc67__testmultiplegenomes.RAST.CDS.2499 | -
rxn00414_c0: hydrogen carbonate L glutamine amido ligase ADP forming carbamate phosphorylating | H2O + 2 ATP + L-Glutamine + H2CO3 → 2 ADP + Phosphate + L-Glutamate + 2 H+ + Carbamoylphosphate | cytosol_0 | 6.3.5.5 | Aliivibrio_sp._A23_bc67__testmultiplegenomes.RAST.CDS.2558 and Aliivibrio_sp._A23_bc67__testmultiplegenomes.RAST.CDS.2559 | -
rxn01018_c0: Carbamoyl-phosphate:L-aspartate carbamoyltransferase | L-Aspartate + Carbamoylphosphate → Phosphate + H+ + N-Carbamoyl-L-aspartate | cytosol_0 | 2.1.3.2 | Aliivibrio_sp._A23_bc67__testmultiplegenomes.RAST.CDS.2639 or Aliivibrio_sp._A23_bc67__testmultiplegenomes.RAST.CDS.2640 | -
rxn00362_c0: Cytidine 5 monophosphate phosphoribohydrolase | H2O + CMP ⇌ ribose-5-phosphate + Cytosine | cytosol_0 | 3.2.2.10 | Aliivibrio_sp._A23_bc67__testmultiplegenomes.RAST.CDS.2435 | -
rxn00717_c0: Cytosine aminohydrolase | H2O + H+ + Cytosine → NH3 + Uracil | cytosol_0 | 3.5.4.1 | Aliivibrio_sp._A23_bc67__testmultiplegenomes.RAST.CDS.2499 | -
rxn06075_c0: 2 Deoxyuridine 5 diphosphate oxidized thioredoxin 2 oxidoreductase | UDP + trdrd → H2O + dUDP + trdox | cytosol_0 | 1.17.4.1 | Aliivibrio_sp._A23_bc67__testmultiplegenomes.RAST.CDS.1778 or Aliivibrio_sp._A23_bc67__testmultiplegenomes.RAST.CDS.1777 | -
rxn05289_c0: NADPH oxidized thioredoxin oxidoreductase | NADP + trdrd → NADPH + H+ + trdox | cytosol_0 | 1.6.4.5, 1.8.1.9 | Aliivibrio_sp._A23_bc67__testmultiplegenomes.RAST.CDS.2115 | -
rxn00117_c0: ATP UDP phosphotransferase | ATP + UDP ⇌ ADP + UTP | cytosol_0 | 2.7.4.6 | Aliivibrio_sp._A23_bc67__testmultiplegenomes.RAST.CDS.2411 | -
rxn00463_c0: Uridine triphosphate pyrophosphohydrolase | H2O + UTP → PPi + 2 H+ + UMP | cytosol_0 | 3.6.1.19, 3.6.1.8 | Aliivibrio_sp._A23_bc67__testmultiplegenomes.RAST.CDS.720 | -
rxn00412_c0: UTP L glutamine amido ligase ADP forming | H2O + ATP + L-Glutamine + UTP → ADP + Phosphate + L-Glutamate + CTP + 2 H+ | cytosol_0 | 6.3.4.2 | Aliivibrio_sp._A23_bc67__testmultiplegenomes.RAST.CDS.721 | -
rxn05236_c0: 2 Deoxyuridine 5 triphosphate oxydized thioredoxin 2 oxidoreductase | UTP + trdrd → H2O + dUTP + trdox | cytosol_0 | 1.17.4.2 | Aliivibrio_sp._A23_bc67__testmultiplegenomes.RAST.CDS.3383 | -
rxn00410_c0: UTP:ammonia ligase(ADP-forming) | ATP + NH3 + UTP → ADP + Phosphate + CTP + 2 H+ | cytosol_0 | 6.3.4.2 | Aliivibrio_sp._A23_bc67__testmultiplegenomes.RAST.CDS.721 | -

Genes: Aliivibrio_sp._A23_bc67__testmultiplegenomes.RAST.CDS.1035, Aliivibrio_sp._A23_bc67__testmultiplegenomes.RAST.CDS.2411, Aliivibrio_sp._A23_bc67__testmultiplegenomes.RAST.CDS.1043, Aliivibrio_sp._A23_bc67__testmultiplegenomes.RAST.CDS.727, Aliivibrio_sp._A23_bc67__testmultiplegenomes.RAST.CDS.3242, Aliivibrio_sp._A23_bc67__testmultiplegenomes.RAST.CDS.2242, Aliivibrio_sp._A23_bc67__testmultiplegenomes.RAST.CDS.1352, Aliivibrio_sp._A23_bc67__testmultiplegenomes.RAST.CDS.189, Aliivibrio_sp._A23_bc67__testmultiplegenomes.RAST.CDS.3383, Aliivibrio_sp._A23_bc67__testmultiplegenomes.RAST.CDS.1040, Aliivibrio_sp._A23_bc67__testmultiplegenomes.RAST.CDS.2499, Aliivibrio_sp._A23_bc67__testmultiplegenomes.RAST.CDS.3997, Aliivibrio_sp._A23_bc67__testmultiplegenomes.RAST.CDS.136, Aliivibrio_sp._A23_bc67__testmultiplegenomes.RAST.CDS.3226, Aliivibrio_sp._A23_bc67__testmultiplegenomes.RAST.CDS.2729, Aliivibrio_sp._A23_bc67__testmultiplegenomes.RAST.CDS.720, Aliivibrio_sp._A23_bc67__testmultiplegenomes.RAST.CDS.2526, Aliivibrio_sp._A23_bc67__testmultiplegenomes.RAST.CDS.1208, Aliivibrio_sp._A23_bc67__testmultiplegenomes.RAST.CDS.863, Aliivibrio_sp._A23_bc67__testmultiplegenomes.RAST.CDS.721, Aliivibrio_sp._A23_bc67__testmultiplegenomes.RAST.CDS.2639, Aliivibrio_sp._A23_bc67__testmultiplegenomes.RAST.CDS.2640, Aliivibrio_sp._A23_bc67__testmultiplegenomes.RAST.CDS.2558, Aliivibrio_sp._A23_bc67__testmultiplegenomes.RAST.CDS.2559, Aliivibrio_sp._A23_bc67__testmultiplegenomes.RAST.CDS.1340, Aliivibrio_sp._A23_bc67__testmultiplegenomes.RAST.CDS.1061, Aliivibrio_sp._A23_bc67__testmultiplegenomes.RAST.CDS.1380, Aliivibrio_sp._A23_bc67__testmultiplegenomes.RAST.CDS.2435, Aliivibrio_sp._A23_bc67__testmultiplegenomes.RAST.CDS.1778, Aliivibrio_sp._A23_bc67__testmultiplegenomes.RAST.CDS.1777, Aliivibrio_sp._A23_bc67__testmultiplegenomes.RAST.CDS.831, Aliivibrio_sp._A23_bc67__testmultiplegenomes.RAST.CDS.2524, Aliivibrio_sp._A23_bc67__testmultiplegenomes.RAST.CDS.3236, Aliivibrio_sp._A23_bc67__testmultiplegenomes.RAST.CDS.2115, Aliivibrio_sp._A23_bc67__testmultiplegenomes.RAST.CDS.2586